IAA biosynthesis VI (via indole-3-acetamide)

Organism: Populus trichocarpa
Source: Plant Reactome R-PTI-1119388; GO: obsolete indoleacetic acid biosynthetic process via tryptophan (GO:0009848)

Inferred computationally, by protein orthology, from the curated rice pathway; names of forms and residue numbers follow that pathway's proteins.

Part of: Hormone signaling, transport, and metabolism

Steps:

Step 1. indole acetamide hydrolase/amidase
Reaction: indole-3-acetamide + H2O => IAA + NH3
Location: cytosol
Enzyme or catalyst: Homologues of amidase family protein (LOC_OS04G02754.1), amidase activity (EC 3.5.1.4)
Where:
  IAA = indole-3-acetic acid
  Homologues of amidase family protein (LOC_OS04G02754.1) = any of Potri.013G024200.v4.1, Potri.013G024100.v4.1

Genes (2): Potri.013G024100.v4.1, Potri.013G024200.v4.1